luteolinidin 5-O-glucoside biosynthesis

Organism: Marchantia polymorpha
Source: MpolymorphaCyc enzyme list, placed on PMN pathways by enzyme name (computationally predicted pathway/genome database)

Identifier: PWY-7252
Pathway class: Anthocyanin Biosynthesis
Linked pathways: (2S)-eriodictyol -> luteolin biosynthesis
Expected taxonomic range: Viridiplantae
Expected taxonomic range: Viridiplantae
References: PMID 11402179, 15944692, 16832053, 12667486, 20458497

Summary (from the reference record of this pathway):
Anthocyanins can be divided in two groups, the common 3-hydroxyanthocyanins which bear a hydroxyl group at the 3-position of the C-ring and the rare 3-deoxyanthocyanidins which are lacking this hydroxyl group. 3-Deoxyanthocyanidins are found mostly in mosses and ferns and have been reported in higher plants especially in the New World angiosperm families Gesneriaceae and Bignoniaceae and some members of the Poaceae such as maize, sorghum and sugarcane. In the highly developed Gesneriaceae species the 3-deoxyanthocyanidins are mostly involved in providing orange-red to scarlet flower colors which have been discussed as attractants for bird pollinators. In addition, they are known to be induced as phytoalexins in response to pathogenic attacks in apple and sorghum [PMID 12667486]. The occurrence of the 3-deoxyanthocyanidins apigeninidin and luteolinidin (this pathway) has been reported from petals of Sinningia cardinalis and silk tissue of maize. Both 3-deoxyanthocyanidins are precursors to the corresponding 5-O-glucosides, i.e. apigeninidin 5-O-glucoside (see apigeninidin 5-O-glucoside biosynthesis) and luteolinidin 5-O-glucoside (this pathway) and the polymerized phlobaphenes in maize [PMID 11402179]. The first committed step of the pathway is the reduction of the respective flavanones forming flavan 4-ols. The structures of the flavan 4-ols have been questioned and a retrodihydrochalcone structure (2,4,4',6-tetrahydroxydihydrochalcone) proposed instead. However, further research is needed to address this question in more detail. Eriodictyol is the flavanone that starts the luteolinidin 5-O-glucoside biosynthesis. The flavanone 4-reductase catalyzing this reaction has been purified and characterized from Sinningia and maize. It could be demonstrated that the enzyme had a dual activity as it also accepted dihydroflavonols, hence acted as dihydroflavonol 4-reductase (DFR)/flavanone 4-reductase (FNR). The formation of 3-deoxyanthocyanins is influenced by the activity of the flavonoid 3-hydroxylase (F3H), an enzyme involved in the formation of 3-hydroxyanthocyanins, which also competes for the available flavanones. Is the F3H inhibited, e.g in prohexadione-calcium treated Malus [PMID 12667486] or naturally absent or suppressed in certain genotypes the flavanone 4-reductase directs the substrate flow towards the 3-deoxyanthocyanin biosynthesis as no flavan-3,4-diols are available for the dihydroflavonol 4-reductase to act on. The specific anthocyanidin synthase activity which converts the flavanones (here luteoforol) to the 3-deoxyanthocyanidins, i.e. luteolinidin has been shown to be expressed in petals of Sinningia but has not yet been purified and characterized. The final step in the pathway is the formation of the 5-O-glucosides which is catalyzed by the 3-deoxyanthocyanin 5-Oglucosyltransferase. This enzyme has been identified and biochemically characterized in petals of Sinningia cardinalis and shown to be very specific for the 3-deoxyanthocyanidins luteolinidin (this pathway) and apigeninidin because it did not accept any other flavonoid substrates (flavonols, flavones, flavanones, 3-hydroxyanthocyanidins) [PMID 20458497]. It has been classified as an UGT88 enzyme, a phylogenetic clade which involves anthocyanidin 5,3-O-glycosyltransferase (see rose anthocyanin biosynthesis I (via cyanidin 5-O-β-D-glucoside)) [PMID 15944692] and chalcone 4'-O-glucosyltransferase (see aurone biosynthesis) [PMID 16832053].

Reactions in order:
1. (2S)-eriodictyol + NADPH + 2 H+ => luteoforol + NADP+ (EC 1.1.1.234; RXN-14422)
   no enzyme is linked to this step in the database
2. luteoforol + dioxygen + 2-oxoglutarate + H+ => luteolinidin + succinate + CO2 + 2 H2O (EC 1.14.20.-; RXN-14423)
   no enzyme is linked to this step in the database
3. UDP-α-D-glucose + luteolinidin => luteolinidin 5-O-glucoside + UDP + 2 H+ (EC 2.4.1.-; RXN-14424)
   enzyme: luteolinidin 5-O-glucosyltransferase, encoded by Mapoly0164s0002, Mapoly0190s0017, Mapoly0169s0030

Genes (3): Mapoly0164s0002, Mapoly0190s0017, Mapoly0169s0030
